UMP biosynthesis via de novo pathway in Roseicella frigidaeris

Class: Pyrimidine metabolism. Proteins placed by automatic annotation (unreviewed entries).

Sub-pathway: (S)-dihydroorotate from bicarbonate
Step 1 of 3: carbamoyl-phosphate synthase (glutamine-hydrolyzing) (EC 6.3.5.5); glutaminase (EC 3.5.1.2). Genes: carA (DOO78_13755, A0A327M7Z0)
  hydrogencarbonate + L-glutamine + 2 ATP + H2O = carbamoyl phosphate + L-glutamate + 2 ADP + phosphate + 2 H(+) [RHEA:18633]
  L-glutamine + H2O = L-glutamate + NH4(+) [RHEA:15889]
Step 1 of 3: carbamoyl-phosphate synthase (glutamine-hydrolyzing) (EC 6.3.5.5); carbamoyl-phosphate synthase (ammonia) (EC 6.3.4.16). Genes: carB (DOO78_13780, A0A327M6P4)
  hydrogencarbonate + L-glutamine + 2 ATP + H2O = carbamoyl phosphate + L-glutamate + 2 ADP + phosphate + 2 H(+) [RHEA:18633]
  hydrogencarbonate + NH4(+) + 2 ATP = carbamoyl phosphate + 2 ADP + phosphate + 2 H(+) [RHEA:18029]
Step 2 of 3: aspartate carbamoyltransferase (EC 2.1.3.2). Genes: pyrB (DOO78_13460, A0A327M516)
  carbamoyl phosphate + L-aspartate = N-carbamoyl-L-aspartate + phosphate + H(+) [RHEA:20013]

Sub-pathway: orotate from (S)-dihydroorotate (quinone route)
Step 1 of 1: dihydroorotate dehydrogenase (quinone) (EC 1.3.5.2). Genes: DOO78_11830 (A0A327M903)
  (S)-dihydroorotate + a quinone = orotate + a quinol [RHEA:30187]

Sub-pathway: UMP from orotate
Step 1 of 2: orotate phosphoribosyltransferase (EC 2.4.2.10). Genes: pyrE (DOO78_23225, A0A327M1F3)
  orotidine 5'-phosphate + diphosphate = orotate + 5-phospho-alpha-D-ribose 1-diphosphate [RHEA:10380]
Step 2 of 2: orotidine-5'-phosphate decarboxylase (EC 4.1.1.23). Genes: pyrF (DOO78_17810, A0A327M4G3)
  orotidine 5'-phosphate + H(+) = UMP + CO2 [RHEA:11596]
